Dimethylallyl diphosphate biosynthesis in Rhizobium rosettiformans

Class: Isoprenoid biosynthesis. Proteins placed by automatic annotation (unreviewed entries).

Sub-pathway: dimethylallyl diphosphate from (2E)-4-hydroxy-3-methylbutenyl diphosphate
Step 1 of 1: 4-hydroxy-3-methylbut-2-enyl diphosphate reductase (EC 1.17.7.4). Genes: ispH (HNR26_000554, A0A7W8HLW5)
  isopentenyl diphosphate + 2 oxidized [2Fe-2S]-[ferredoxin] + H2O = (2E)-4-hydroxy-3-methylbut-2-enyl diphosphate + 2 reduced [2Fe-2S]-[ferredoxin] + 2 H(+) [RHEA:24488]
  dimethylallyl diphosphate + 2 oxidized [2Fe-2S]-[ferredoxin] + H2O = (2E)-4-hydroxy-3-methylbut-2-enyl diphosphate + 2 reduced [2Fe-2S]-[ferredoxin] + 2 H(+) [RHEA:24825]

Sub-pathway: dimethylallyl diphosphate from isopentenyl diphosphate
Step 1 of 1: isopentenyl-diphosphate Delta-isomerase (EC 5.3.3.2). Genes: idi (HNR26_001362, A0A7W8HQ78)
  isopentenyl diphosphate = dimethylallyl diphosphate [RHEA:23284]
